One subsystem of EMBL GEMs Neoasaia chiangmaiensis NBRC 101099, a genome-scale metabolic model of Neoasaia chiangmaiensis NBRC 101099: 56 reactions and 41 genes.
The model file names no subsystems; reactions are grouped by the subsystem or pathway that their identifiers have in BiGG, VMH, KEGG or MetaCyc, so a group may be only a fragment of its pathway.

- H+ [extracellular space] + 2-Phosphoglycolate [extracellular space] <=> 2-Phosphoglycolate [cytosol] + H+ [cytosol]. 2 Phosphoglycolate transport inout via proton symport, no gene assigned.
- 4-Hydroxy-L-threonine [extracellular space] <=> 4-Hydroxy-L-threonine [periplasm]. 4-hydroxy-L-threonine transport, encoded by WP_077807771.1.
- 5-Methylthio-D-ribose [extracellular space] + H+ [extracellular space] <=> 5-Methylthio-D-ribose [cytosol] + H+ [cytosol]. 5 Methylthio D ribose transport inout via proton symport, no gene assigned.
- Adenosine [extracellular space] + H+ [extracellular space] => Adenosine [cytosol] + H+ [cytosol]. Adenosine transport in via proton symport, encoded by WP_077806186.1.
- Putrescine [cytosol] + Agmatine [periplasm] <=> Agmatine [cytosol] + Putrescine [periplasm]. Agmatine/putrescine antiporter (periplasm), encoded by WP_077806417.1.
- L-Arabinose [extracellular space] + H+ [extracellular space] <=> L-Arabinose [cytosol] + H+ [cytosol]. L-arabinose transport via proton symport, encoded by WP_077806749.1.
- Beta-Alanine [extracellular space] + H+ [extracellular space] => Beta-Alanine [cytosol] + H+ [cytosol]. Beta Alanine transport in via proton symport, encoded by WP_077807664.1.
- Cadmium [cytosol] + H+ [extracellular space] + Potassium [extracellular space] => H+ [cytosol] + Potassium [cytosol] + Cadmium [extracellular space]. Cadminum transport out via antiport, no gene assigned.
- Citrate [extracellular space] + H+ [extracellular space] + Nickel [extracellular space] => Citrate [cytosol] + H+ [cytosol] + Nickel [cytosol]. Citrate transport in via Ni complex, no gene assigned.
- Citrate [extracellular space] + H+ [extracellular space] + Zinc [extracellular space] => Citrate [cytosol] + H+ [cytosol] + Zinc [cytosol]. Citrate transport in via Zn complex, no gene assigned.
- ATP [cytosol] + Cu2+ [cytosol] + H2O [cytosol] => ADP [cytosol] + H+ [cytosol] + Phosphate [cytosol] + Cu2+ [extracellular space]. Copper export via ATPase (EC 3.6.3.4), encoded by WP_077807081.1.
- Cytidine [extracellular space] + H+ [extracellular space] => Cytidine [cytosol] + H+ [cytosol]. Cytidine transport in via proton symport, encoded by WP_077806186.1.
- H+ [extracellular space] + Diacetyl [cytosol] => H+ [cytosol] + Diacetyl [extracellular space]. Diacetyl transport out via proton antiport, no gene assigned.
- Dodecanoate (n-C12:0) [periplasm] + H+ [periplasm] => Dodecanoate (n-C12:0) [cytosol] + H+ [cytosol]. Dodecanoate transport via proton symport, no gene assigned.
- 1-deoxy-D-xylulose [extracellular space] <=> 1-deoxy-D-xylulose [periplasm]. 1-deoxy-d-xyluose transport, encoded by WP_077807771.1.
- ATP [cytosol] + H2O [cytosol] + Fe2+ [extracellular space] => ADP [cytosol] + Fe2+ [cytosol] + H+ [cytosol] + Phosphate [cytosol]. Iron (II) transport via ABC system, encoded by WP_077808234.1.
- ATP [cytosol] + H2O [cytosol] + Fe3+ [extracellular space] => ADP [cytosol] + Fe3+ [cytosol] + H+ [cytosol] + Phosphate [cytosol]. Iron (III) transport via ABC system (EC 3.6.3.30), encoded by WP_077807083.1 and WP_077807084.1 and WP_077807085.1.
- D-Fructose [periplasm] + H+ [periplasm] => D-Fructose [cytosol] + H+ [cytosol]. D-fructose transport in via proton symport (periplasm), encoded by WP_077808509.1.
- Fumarate [extracellular space] + H+ [extracellular space] <=> Fumarate [cytosol] + H+ [cytosol]. Fumarate reversible transport via symport, encoded by WP_077806777.1.
- D-Galactonate [extracellular space] + H+ [extracellular space] <=> D-Galactonate [cytosol] + H+ [cytosol]. D-galactonate transport via proton symport, reversible, encoded by WP_077806461.1.
- D-Galactose [extracellular space] + H+ [extracellular space] => D-Galactose [cytosol] + H+ [cytosol]. D galactose transport in via proton symport, encoded by WP_077806387.1 or WP_077808364.1.
- ATP [cytosol] + H2O [cytosol] + Beta-1,3/1,4-glucan (Barley, n=6, Glc beta1->3,4 Glc) [extracellular space] => ADP [cytosol] + H+ [cytosol] + Phosphate [cytosol] + Beta-1,3/1,4-glucan (Barley, n=6, Glc beta1->3,4 Glc) [cytosol]. Glucan transport via ATP transporter, no gene assigned.
- ATP [cytosol] + H2O [cytosol] + Beta-1,3/1,4-glucan (Barley, n=4, Glc beta1->3,4 Glc) [extracellular space] => ADP [cytosol] + H+ [cytosol] + Phosphate [cytosol] + Beta-1,3/1,4-glucan (Barley, n=4, Glc beta1->3,4 Glc) [cytosol]. Glucan transport via ATP transporter, no gene assigned.
- Glycine betaine [extracellular space] + H+ [extracellular space] <=> Glycine betaine [cytosol] + H+ [cytosol]. Glycine betaine transport via proton symport, reversible, no gene assigned.
- Glycerol [extracellular space] => Glycerol [cytosol]. Glycerol transport via uniport (facilitated diffusion), encoded by WP_077806185.1.
- L-gulonate [extracellular space] <=> L-gulonate [periplasm]. L-gulonate transport, encoded by WP_077807771.1.
- H+ [periplasm] + Hexadecanoate (n-C16:0) [periplasm] => H+ [cytosol] + Hexadecanoate (n-C16:0) [cytosol]. Hexadecanoate transport via proton symport, encoded by WP_077806621.1.
- H+ [extracellular space] + L-Histidine [extracellular space] <=> H+ [cytosol] + L-Histidine [cytosol]. L histidine reversible transport via proton symport, encoded by WP_077807500.1.
- H+ [extracellular space] + 4-Hydroxyphenylacetate [extracellular space] <=> H+ [cytosol] + 4-Hydroxyphenylacetate [cytosol]. Ydroxyphenylacetate transport in via proton symporter, encoded by WP_077805639.1.
- H+ [extracellular space] + Myo-Inositol [extracellular space] <=> H+ [cytosol] + Myo-Inositol [cytosol]. Inositol transport in via proton symport, encoded by WP_077806309.1.
- ATP [cytosol] + H2O [cytosol] + Laminaribiose [extracellular space] => ADP [cytosol] + H+ [cytosol] + Phosphate [cytosol] + Laminaribiose [cytosol]. Laminoribiose transport via ABC-transporter, no gene assigned.
- H+ [extracellular space] + L-Malate [extracellular space] <=> H+ [cytosol] + L-Malate [cytosol]. L malate reversible transport via proton symport, encoded by WP_077806777.1.
- ATP [cytosol] + H2O [cytosol] + Maltoheptaose [extracellular space] => ADP [cytosol] + H+ [cytosol] + Maltoheptaose [cytosol] + Phosphate [cytosol]. MALTHPabc, no gene assigned.
- ATP [cytosol] + H2O [cytosol] + Maltohexaose [extracellular space] => ADP [cytosol] + H+ [cytosol] + Maltohexaose [cytosol] + Phosphate [cytosol]. Maltohexaose transport via ABC system, no gene assigned.
- ATP [cytosol] + H2O [cytosol] + L-Methionine [extracellular space] => ADP [cytosol] + H+ [cytosol] + L-Methionine [cytosol] + Phosphate [cytosol]. L-methionine transport via ABC system, encoded by WP_077807802.1 and WP_077807803.1 and WP_077807804.1.
- Magnesium [extracellular space] => Magnesium [cytosol]. Magnesium transport in/out via permease (no H+), encoded by WP_077808557.1.
- H+ [extracellular space] + Mn2+ [extracellular space] => H+ [cytosol] + Mn2+ [cytosol]. Manganese transport in via proton symport, encoded by WP_077806279.1.
- Sodium [cytosol] + 2 H+ [extracellular space] => 2 H+ [cytosol] + Sodium [extracellular space]. Sodium proton antiporter (H:NA is 2), encoded by WP_077808001.1.
- H+ [periplasm] + Octadecanoate (n-C18:0) [periplasm] => H+ [cytosol] + Octadecanoate (n-C18:0) [cytosol]. Octadecanoate transport via proton symport, no gene assigned.
- H+ [periplasm] + Octadecenoate (n-C18:1) [periplasm] => H+ [cytosol] + Octadecenoate (n-C18:1) [cytosol]. Octadecenoate transport via proton symport, no gene assigned.
- ATP [cytosol] + H2O [cytosol] + Phosphate [extracellular space] => ADP [cytosol] + H+ [cytosol] + 2 Phosphate [cytosol]. Phosphate transport via ABC system (EC 3.6.3.27), encoded by WP_077806407.1 and WP_077806408.1 and WP_077808344.1 and WP_077808569.1.
- Quinate [extracellular space] <=> Quinate [periplasm]. QUINtex, encoded by WP_077808346.1.
- ATP [cytosol] + H2O [cytosol] + D-Ribose [extracellular space] => ADP [cytosol] + H+ [cytosol] + Phosphate [cytosol] + D-Ribose [cytosol]. D-ribose transport via ABC system (EC 3.6.3.17), encoded by WP_077807519.1 and WP_077807520.1 and WP_077807521.1 and WP_077808495.1.
- N Ribosylnicotinamide C11H15N2O5 [extracellular space] => N Ribosylnicotinamide C11H15N2O5 [periplasm]. Nicotinamide riboside transport into periplasm, no gene assigned.
- N Ribosylnicotinamide C11H15N2O5 [periplasm] => N Ribosylnicotinamide C11H15N2O5 [cytosol]. Nicotinamide riboside transport, encoded by WP_077807439.1.
- H+ [extracellular space] + Sulfate [extracellular space] => H+ [cytosol] + Sulfate [cytosol]. Sulfate transport in via proton symport, encoded by WP_077806805.1.
- Sulfur [extracellular space] <=> Sulfur [cytosol]. Sulfur diffusion, spontaneous (no gene).
- Succinate [cytosol] + L-tartrate [extracellular space] <=> L-tartrate [cytosol] + Succinate [extracellular space]. Tartrate/succinate antiporter, encoded by WP_077805639.1.
- H+ [extracellular space] + Thymidine [extracellular space] => H+ [cytosol] + Thymidine [cytosol]. Thymidine transport in via proton symport, encoded by WP_077806186.1.
- H+ [periplasm] + Tetradecanoate (n-C14:0) [periplasm] => H+ [cytosol] + Tetradecanoate (n-C14:0) [cytosol]. Tetradecanoate transport via proton symport, no gene assigned.
- H+ [extracellular space] + UMP [extracellular space] <=> H+ [cytosol] + UMP [cytosol]. UMP transport in via proton symport, no gene assigned.
- H+ [extracellular space] + Uracil [extracellular space] => H+ [cytosol] + Uracil [cytosol]. Uracil transport in via proton symport, encoded by WP_077806081.1.
- ATP [cytosol] + H2O [cytosol] + Xylotriose [extracellular space] => ADP [cytosol] + H+ [cytosol] + Phosphate [cytosol] + Xylotriose [cytosol]. Xylotriose ABC transport, no gene assigned.
- ATP [cytosol] + H2O [cytosol] + D-Xylose [extracellular space] => ADP [cytosol] + H+ [cytosol] + Phosphate [cytosol] + D-Xylose [cytosol]. D-xylose transport via ABC system, encoded by WP_077807638.1 and WP_077807639.1 and WP_077807640.1.
- ATP [cytosol] + H2O [cytosol] + Xylobiose [extracellular space] => ADP [cytosol] + H+ [cytosol] + Phosphate [cytosol] + Xylobiose [cytosol]. Xylobiose ABC transport, no gene assigned.
- H+ [extracellular space] + D-Xylose [extracellular space] => H+ [cytosol] + D-Xylose [cytosol]. D-xylose transport in via proton symport, encoded by WP_077806309.1.

Genes: WP_077807771.1, WP_077806186.1, WP_077806417.1, WP_077806749.1, WP_077807664.1, WP_077807081.1, WP_077808234.1, WP_077807083.1, WP_077807084.1, WP_077807085.1, WP_077808509.1, WP_077806777.1, WP_077806461.1, WP_077806387.1, WP_077808364.1, WP_077806185.1, WP_077806621.1, WP_077807500.1, WP_077805639.1, WP_077806309.1, WP_077807802.1, WP_077807803.1, WP_077807804.1, WP_077808557.1, WP_077806279.1, WP_077808001.1, WP_077806407.1, WP_077806408.1, WP_077808344.1, WP_077808569.1, WP_077808346.1, WP_077807519.1, WP_077807520.1, WP_077807521.1, WP_077808495.1, WP_077807439.1, WP_077806805.1, WP_077806081.1, WP_077807638.1, WP_077807639.1, WP_077807640.1

Subsystem: Transport